L-leucine degradation in Rhynchophorus ferrugineus

Class: Amino-acid degradation. Proteins placed by automatic annotation (unreviewed entries).

Sub-pathway: (S)-3-hydroxy-3-methylglutaryl-CoA from 3-isovaleryl-CoA
Step 1 of 3: isovaleryl-CoA dehydrogenase (EC 1.3.8.4); short-chain acyl-CoA dehydrogenase (EC 1.3.8.1). Genes: GWI33_017680 (A0A834HUW4)
  3-methylbutanoyl-CoA + oxidized [electron-transfer flavoprotein] + H(+) = 3-methylbut-2-enoyl-CoA + reduced [electron-transfer flavoprotein] [RHEA:12276]
  hexanoyl-CoA + oxidized [electron-transfer flavoprotein] + H(+) = (2E)-hexenoyl-CoA + reduced [electron-transfer flavoprotein] [RHEA:43464]
  pentanoyl-CoA + oxidized [electron-transfer flavoprotein] + H(+) = (2E)-pentenoyl-CoA + reduced [electron-transfer flavoprotein] [RHEA:43456]
  butanoyl-CoA + oxidized [electron-transfer flavoprotein] + H(+) = (2E)-butenoyl-CoA + reduced [electron-transfer flavoprotein] [RHEA:24004]
Step 2 of 3: methylcrotonoyl-CoA carboxylase (EC 6.4.1.4). Genes: GWI33_012865 (A0A834M768)
  3-methylbut-2-enoyl-CoA + hydrogencarbonate + ATP = 3-methyl-(2E)-glutaconyl-CoA + ADP + phosphate + H(+) [RHEA:13589]
